Carbohydrate-active enzymes of one genome, by CAZy family (locus or protein name [GenBank protein]).
Glycoside Hydrolases (GH) in 38 proteins; GlycosylTransferases (GT) in 29 proteins; Polysaccharide Lyases (PL) in 1 proteins; Carbohydrate Esterases (CE) in 2 proteins; Carbohydrate-Binding Modules (CBM) in 4 proteins

GH2
  PS060_00445 (fragment) [WDA41308.1]
  PS060_07345 [WDA42615.1]
GH3
  PS060_16230 [WDA41076.1]
  PS060_01390 [WDA41493.1]
  PS060_01450 [WDA42932.1]
  PS060_10050 (NagZ) [WDA39910.1]
GH5
  PS060_01425 [WDA41499.1]
GH5+CBM85+CBM85
  PS060_01395 [WDA41494.1]
GH10
  PS060_01455 [WDA41504.1]
GH13
  PS060_00345 [WDA41288.1]
  PS060_01845 [WDA41578.1]
  PS060_01860 [WDA41581.1]
  PS060_01855 [WDA41580.1]
  PS060_00335 [WDA41286.1]
GH16
  PS060_16245 [WDA41079.1]
GH23
  PS060_01575 [WDA41525.1]
  PS060_13205 [WDA40514.1]
  PS060_04100 [WDA42001.1]
  PS060_12395 [WDA40357.1]
GH24
  PS060_10105 [WDA39921.1]
GH25
  PS060_03060 [WDA41800.1]
GH31
  PS060_09615 [WDA39824.1]
GH32
  PS060_00265 [WDA41272.1]
GH36
  PS060_00240 [WDA41267.1]
GH42
  PS060_08305 [WDA42792.1]
GH43
  PS060_01435 [WDA41501.1]
GH43+CBM91
  PS060_01400 [WDA41495.1]
GH68
  PS060_00255 [WDA41270.1]
GH77
  PS060_04185 (MalQ) [WDA42016.1]
GH92
  PS060_00320 [WDA41283.1]
GH97
  PS060_00230 [WDA41265.1]
  PS060_01840 [WDA41577.1]
GH102
  PS060_02770 [WDA41745.1]
GH103
  PS060_14090 [WDA40682.1]
GH151
  PS060_00505 [WDA41320.1]
GH171
  PS060_13840 [WDA40634.1]
GT1
  PS060_03270 (fragment) [WDA41840.1]
  PS060_03275 (fragment) [WDA41841.1]
GT2
  PS060_08280 [WDA42787.1]
  PS060_11945 [WDA40267.1]
  PS060_03310 [WDA41848.1]
  PS060_03305 [WDA41847.1]
GT2+GT4
  PS060_03110 [WDA41810.1]
GT4
  PS060_15355 [WDA40914.1]
  PS060_03140 [WDA41815.1]
  PS060_13320 [WDA40535.1]
  PS060_03155 [WDA41818.1]
  PS060_11725 [WDA40227.1]
  PS060_05855 [WDA42845.1]
  PS060_11330 [WDA40153.1]
  PS060_03090 [WDA41806.1]
  PS060_10505 [WDA39995.1]
GT5
  PS060_04205 (GlgA) [WDA42020.1]
GT28
  PS060_10300 (MurG) [WDA39958.1]
GT35
  PS060_04190 [WDA42017.1]
GT39
  PS060_11955 [WDA40269.1]
GT51
  PS060_11125 [WDA40115.1]
  PS060_07450 [WDA42635.1]
  PS060_02725 [WDA41736.1]
  PS060_02145 (MtgA) [WDA41633.1]
  PS060_14560 [WDA40770.1]
GT119
  PS060_13660 (RodA) [WDA40600.1]
  PS060_10295 [WDA39957.1]
GT121
  PS060_15365 [WDA40916.1]
PL1
  PS060_15460 [WDA42909.1]
CE4
  PS060_00600 [WDA41339.1]
CE20
  PS060_01420 [WDA41498.1]
CBM48+GH13
  PS060_04215 (GlgX) [WDA42022.1]
  PS060_04195 (GlgB) [WDA42018.1]

This is Erythrobacter sp. BLCC-B19.